# Peptidoglycan biosynthesis - Obesumbacterium proteus
KEGG pathway opo00550
Organism: Obesumbacterium proteus (Prokaryotes > Bacteria > Enterobacteria > Obesumbacterium)
The steps and any description are KEGG's general ones. This genome's genes are matched to them by orthology.
Class: Metabolism > Glycan biosynthesis and metabolism

## Reactions
  UDP-N-acetyl-alpha-D-glucosamine => UDP-N-acetyl-3-(1-carboxyvinyl)-D-glucosamine. Phosphoenolpyruvate + UDP-N-acetyl-alpha-D-glucosamine <=> UDP-N-acetyl-3-(1-carboxyvinyl)-D-glucosamine + Orthophosphate (R00660, EC 2.5.1.7). Catalysed by UDP-N-acetylglucosamine 1-carboxyvinyltransferase: DSM2777_06520.
  UDP-N-acetyl-3-(1-carboxyvinyl)-D-glucosamine => UDP-N-acetylmuramate. UDP-N-acetylmuramate + NAD+ <=> UDP-N-acetyl-3-(1-carboxyvinyl)-D-glucosamine + NADH + H+ (R03191, EC 1.3.1.98). Catalysed by UDP-N-acetylmuramate dehydrogenase: murB (DSM2777_01820).
  UDP-N-acetylmuramate => UDP-N-acetylmuramoyl-L-alanine. ATP + UDP-N-acetylmuramate + L-Alanine <=> ADP + Orthophosphate + UDP-N-acetylmuramoyl-L-alanine (R03193, EC 6.3.2.8). Catalysed by UDP-N-acetylmuramate--alanine ligase: DSM2777_07225.
  UDP-N-acetylmuramoyl-L-alanine => UDP-N-acetylmuramoyl-L-alanyl-D-glutamate. ATP + UDP-N-acetylmuramoyl-L-alanine + D-Glutamate <=> ADP + Orthophosphate + UDP-N-acetylmuramoyl-L-alanyl-D-glutamate (R02783, EC 6.3.2.9). Catalysed by UDP-N-acetylmuramoylalanine--D-glutamate ligase: murD (DSM2777_07210).
  UDP-N-acetylmuramoyl-L-alanyl-gamma-D-glutamyl-L-lysine + D-Alanyl-D-alanine => UDPMurNAc(oyl-L-Ala-D-gamma-Glu-L-Lys-D-Ala-D-Ala). ATP + UDP-N-acetylmuramoyl-L-alanyl-gamma-D-glutamyl-L-lysine + D-Alanyl-D-alanine <=> ADP + Orthophosphate + UDPMurNAc(oyl-L-Ala-D-gamma-Glu-L-Lys-D-Ala-D-Ala) (R04573, EC 6.3.2.10). Catalysed by UDP-N-acetylmuramoyl-tripeptide--D-alanyl-D-alanine ligase: murF (DSM2777_07200).
  UDPMurNAc(oyl-L-Ala-D-gamma-Glu-L-Lys-D-Ala-D-Ala) + di-trans,poly-cis-Undecaprenyl phosphate => MurAc(oyl-L-Ala-D-gamma-Glu-L-Lys-D-Ala-D-Ala)-diphospho-undecaprenol. UDPMurNAc(oyl-L-Ala-D-gamma-Glu-L-Lys-D-Ala-D-Ala) + di-trans,poly-cis-Undecaprenyl phosphate <=> UMP + MurAc(oyl-L-Ala-D-gamma-Glu-L-Lys-D-Ala-D-Ala)-diphospho-undecaprenol (R05629, EC 2.7.8.13). Catalysed by phospho-N-acetylmuramoyl-pentapeptide-transferase: mraY (DSM2777_07205).
  MurAc(oyl-L-Ala-D-gamma-Glu-L-Lys-D-Ala-D-Ala)-diphospho-undecaprenol => Undecaprenyl-diphospho-N-acetylmuramoyl-(N-acetylglucosamine)-L-alanyl-gamma-D-glutamyl-L-lysyl-D-alanyl-D-alanine. MurAc(oyl-L-Ala-D-gamma-Glu-L-Lys-D-Ala-D-Ala)-diphospho-undecaprenol + UDP-N-acetyl-alpha-D-glucosamine <=> Undecaprenyl-diphospho-N-acetylmuramoyl-(N-acetylglucosamine)-L-alanyl-gamma-D-glutamyl-L-lysyl-D-alanyl-D-alanine + UDP (R05662, EC 2.4.1.227). Catalysed by UDP-N-acetylglucosamine--N-acetylmuramyl-(pentapeptide) pyrophosphoryl-undecaprenol N-acetylglucosamine transferase: murG (DSM2777_07220).
  UDP-N-acetylmuramoyl-L-alanyl-D-glutamate => UDP-N-acetylmuramoyl-L-alanyl-gamma-D-glutamyl-meso-2,6-diaminopimelate. ATP + UDP-N-acetylmuramoyl-L-alanyl-D-glutamate + meso-2,6-Diaminoheptanedioate <=> ADP + Orthophosphate + UDP-N-acetylmuramoyl-L-alanyl-gamma-D-glutamyl-meso-2,6-diaminopimelate (R02788, EC 6.3.2.13). Catalysed by UDP-N-acetylmuramoyl-L-alanyl-D-glutamate--2,6-diaminopimelate ligase: murE (DSM2777_07195).
  UDP-N-acetylmuramoyl-L-alanyl-gamma-D-glutamyl-meso-2,6-diaminopimelate + D-Alanyl-D-alanine => UDP-N-acetylmuramoyl-L-alanyl-D-glutamyl-6-carboxy-L-lysyl-D-alanyl-D-alanine. ATP + UDP-N-acetylmuramoyl-L-alanyl-gamma-D-glutamyl-meso-2,6-diaminopimelate + D-Alanyl-D-alanine <=> ADP + Orthophosphate + UDP-N-acetylmuramoyl-L-alanyl-D-glutamyl-6-carboxy-L-lysyl-D-alanyl-D-alanine (R04617, EC 6.3.2.10). Catalysed by UDP-N-acetylmuramoyl-tripeptide--D-alanyl-D-alanine ligase: murF.
  UDP-N-acetylmuramoyl-L-alanyl-D-glutamyl-6-carboxy-L-lysyl-D-alanyl-D-alanine + di-trans,poly-cis-Undecaprenyl phosphate => Undecaprenyl-diphospho-N-acetylmuramoyl-L-alanyl-D-glutamyl-meso-2,6-diaminopimeloyl-D-alanyl-D-alanine. UDP-N-acetylmuramoyl-L-alanyl-D-glutamyl-6-carboxy-L-lysyl-D-alanyl-D-alanine + di-trans,poly-cis-Undecaprenyl phosphate <=> UMP + Undecaprenyl-diphospho-N-acetylmuramoyl-L-alanyl-D-glutamyl-meso-2,6-diaminopimeloyl-D-alanyl-D-alanine (R05630, EC 2.7.8.13). Catalysed by phospho-N-acetylmuramoyl-pentapeptide-transferase: mraY.
  Undecaprenyl-diphospho-N-acetylmuramoyl-L-alanyl-D-glutamyl-meso-2,6-diaminopimeloyl-D-alanyl-D-alanine => Undecaprenyl-diphospho-N-acetylmuramoyl-(N-acetylglucosamine)-L-alanyl-D-glutamyl-meso-2,6-diaminopimeloyl-D-alanyl-D-alanine. Undecaprenyl-diphospho-N-acetylmuramoyl-L-alanyl-D-glutamyl-meso-2,6-diaminopimeloyl-D-alanyl-D-alanine + UDP-N-acetyl-alpha-D-glucosamine <=> Undecaprenyl-diphospho-N-acetylmuramoyl-(N-acetylglucosamine)-L-alanyl-D-glutamyl-meso-2,6-diaminopimeloyl-D-alanyl-D-alanine + UDP (R05032, EC 2.4.1.227). Catalysed by UDP-N-acetylglucosamine--N-acetylmuramyl-(pentapeptide) pyrophosphoryl-undecaprenol N-acetylglucosamine transferase: murG.
  UDP-N-acetyl-3-(1-carboxyvinyl)-D-glucosamine => UDP-N-acetylmuramate. UDP-N-acetylmuramate + NADP+ <=> UDP-N-acetyl-3-(1-carboxyvinyl)-D-glucosamine + NADPH + H+ (R03192, EC 1.3.1.98). Catalysed by UDP-N-acetylmuramate dehydrogenase: murB.
  D-Alanine <=> D-Alanyl-D-alanine. ATP + 2 D-Alanine <=> ADP + Orthophosphate + D-Alanyl-D-alanine (R01150, EC 6.3.2.4). Catalysed by D-alanine-D-alanine ligase: ddl (DSM2777_07230).
  trans,trans-Farnesyl diphosphate => di-trans,poly-cis-Undecaprenyl diphosphate. trans,trans-Farnesyl diphosphate + 8 Isopentenyl diphosphate <=> di-trans,poly-cis-Undecaprenyl diphosphate + 8 Diphosphate (R06447, EC 2.5.1.31). Catalysed by undecaprenyl diphosphate synthase: DSM2777_07800.
  di-trans,poly-cis-Undecaprenyl diphosphate => di-trans,poly-cis-Undecaprenyl phosphate. di-trans,poly-cis-Undecaprenyl diphosphate + H2O <=> di-trans,poly-cis-Undecaprenyl phosphate + Orthophosphate (R05627, EC 3.6.1.27). Catalysed by undecaprenyl-diphosphatase: DSM2777_22250; undecaprenyl-diphosphatase: DSM2777_13165.

## Other genes on the map
  mtgA (DSM2777_06610): monofunctional biosynthetic peptidoglycan transglycosylase [K03814; EC 2.4.99.28]
  mrcA (DSM2777_04835): carboxypeptidase/penicillin-binding protein 1A [K05366; EC 2.4.99.28, 3.4.16.4]
  mrcB (DSM2777_07540): penicillin-binding protein 1B [K05365; EC 2.4.99.28, 3.4.16.4]
  DSM2777_21040: penicillin-binding protein 1C [K05367; EC 2.4.99.28]
  DSM2777_07215: cell division protein FtsW [K03588; EC 2.4.99.28]
  DSM2777_11625: rod shape-determining protein RodA [K05837; EC 2.4.99.28]
  DSM2777_11630: penicillin-binding protein 2 [K05515; EC 3.4.16.4]
  DSM2777_16935: penicillin-binding protein 2 [K05515; EC 3.4.16.4]
  DSM2777_09120: peptidoglycan synthase [K03587; EC 3.4.16.4]
  DSM2777_11615: D-alanyl-D-alanine carboxypeptidase [K07258; EC 3.4.16.4]
  DSM2777_13145: D-alanyl-D-alanine carboxypeptidase [K07258; EC 3.4.16.4]
  DSM2777_22905: serine-type D-Ala-D-Ala carboxypeptidase [K07259; EC 3.4.16.4, 3.4.21.-]
